Methionine and cysteine metabolism in Veillonella ratti ACS-216-V-Col6b
Subsystem of AGORA 1.03 Veillonella ratti ACS-216-V-Col6b, a genome-scale metabolic model of Veillonella ratti ACS-216-V-Col6b. It holds 15 reactions and 14 genes.

1. Adenosylhomocysteinase (AHC)
   S-Adenosyl-L-homocysteine + H2O ⇌ Adenosine + L-homocysteine  (cytosol)
   Genes: g.28045.CDS.1441

2. O-Acetyl-L-homoserine acetate-lyase (AHSERL3)
   O-Acetyl-L-homoserine + Reduced thioredoxin + thiosulfate(2-) ⇌ acetate + H+ + L-homocysteine + Sulfite + Oxidized thioredoxin  (cytosol)
   Genes: 883156.3.peg.1124

3. cysteine synthase (Thiosulfate) (CYSS3r)
   O-Acetyl-L-serine + Reduced thioredoxin + thiosulfate(2-) ⇌ acetate + L-cysteine + H+ + Sulfite + Oxidized thioredoxin  (cytosol)
   Genes: 883156.3.peg.415

4. Methionine Synthase (METS), EC 2.1.1.13
   5-Methyltetrahydrofolate + L-homocysteine → H+ + L-methionine + 5,6,7,8-Tetrahydrofolate  (cytosol)
   Genes: 883156.3.peg.363

5. Methionine Adenosyltransferase (METAT), EC 2.5.1.6
   ATP + H2O + L-methionine → S-Adenosyl-L-methionine + phosphate + Diphosphate  (cytosol)
   Genes: g.28045.CDS.1804

6. 5 methyltetrahydropteroyltriglutamate homocysteine S methyltransferase (MTHPTGHM)
   5 Methyltetrahydropteroyltri L glutamate + L-homocysteine → L-methionine + Tetrahydropteroyltri L glutamate  (cytosol)
   Genes: 883156.3.peg.1317 or 883156.3.peg.362

7. homoserine O-trans-acetylase (HSERTA), EC 2.3.1.31
   Acetyl-CoA + L-homoserine ⇌ O-Acetyl-L-homoserine + CoA  (cytosol)
   Genes: g.28045.CDS.1430

8. O-acetylhomoserine (thiol)-lyase (AHSERL2), EC 2.5.1.49
   O-Acetyl-L-homoserine + Hydrogen sulfide → acetate + H+ + L-homocysteine  (cytosol)
   Genes: 883156.3.peg.1124

9. homoserine O-succinyltransferase (HSST), EC 2.3.1.46
   L-homoserine + Succinyl-CoA → CoA + O-Succinyl-L-homoserine  (cytosol)
   Genes: 883156.3.peg.1123

10. O-succinylhomoserine lyase (H2S), irreversible (SHSL2), EC 2.5.1.-, 2.5.1.48
   Hydrogen sulfide + O-Succinyl-L-homoserine → H+ + L-homocysteine + Succinate  (cytosol)
   Genes: g.28045.CDS.1340

11. 3-Mercaptopyruvate Sulfurtransferase (MCPST), EC 2.8.1.2
   hydrogen cyanide + 3-mercaptopyruvate → H+ + pyruvate + thiocyanate  (cytosol)
   Genes: g.28045.CDS.951

12. S-ribosylhomocysteine cleavage enzyme (RHCCE), EC 4.4.1.21
   S-Ribosyl-L-homocysteine → 4,5-dihydroxy-2,3-pentanedione + L-homocysteine  (cytosol)

13. Serine acetyltransferase (EC 2.3.1.30) (SERATi)
   Acetyl-CoA + L-serine → O-Acetyl-L-serine + CoA  (cytosol)
   Genes: 883156.3.peg.416

14. cysteine synthase (CYSS), EC 2.5.1.47, 2.5.1.65
   O-Acetyl-L-serine + Hydrogen sulfide → acetate + L-cysteine + H+  (cytosol)
   Genes: 883156.3.peg.415

15. L-Serine Ammonia-Lyase Ec:4.3.1.17 (r0060)
   L-serine → Ammonium + pyruvate  (cytosol)
   Genes: g.28045.CDS.851 and g.28045.CDS.768